Upstream protein: Hus1
Organism: Mus musculus (translated from human by orthology)
Modification: phosphorylation
Evidence: text mining, prediction, high-throughput screens or automatic expansion of pathway diagrams; not curated as such by hand; the effect may be indirect
Protein name: Checkpoint protein HUS1

Proteins and sites reported downstream:
- Chek1: Ser345 [REACH; PMID 11790307]